# Dolosigranulum pigrum KPL3250

Carbohydrate-active enzymes of this genome, by CAZy family (locus or protein name [GenBank protein]).
Taxonomy ID: 29394
Lineage: cellular organisms; Bacteria; Bacillati; Bacillota; Bacilli; Lactobacillales; Carnobacteriaceae; Dolosigranulum
Glycoside Hydrolases (GH) in 29 proteins; GlycosylTransferases (GT) in 18 proteins; Carbohydrate Esterases (CE) in 2 proteins; Carbohydrate-Binding Modules (CBM) in 7 proteins

GH1
  FE333_06200 (LacG) [QTJ53719.1]
  FE333_01935 [QTJ52936.1]
  FE333_06555 [QTJ53767.1]
  FE333_01975 [QTJ52944.1]
GH2
  FE333_02060 [QTJ52960.1]
GH3
  FE333_00690 (NagZ) [QTJ52710.1]
GH13
  FE333_00705 [QTJ52713.1]
  FE333_08790 (TreC) [QTJ54143.1]
  FE333_04680 [QTJ53445.1]
  FE333_00205 [QTJ52618.1]
  FE333_08415 [QTJ54083.1]
GH20
  FE333_01755 (fragment) [QTJ52901.1]
GH29
  FE333_06535 [QTJ53764.1]
  FE333_00695 [QTJ52711.1]
GH32
  FE333_05260 [QTJ54198.1]
GH33
  FE333_02025 [QTJ52953.1]
GH36
  FE333_07910 [QTJ54014.1]
GH38
  FE333_06550 [QTJ53766.1]
GH73
  FE333_05195 [QTJ53536.1]
GH92
  FE333_06545 [QTJ53765.1]
GH95
  FE333_06155 [QTJ53712.1]
  FE333_07865 [QTJ54006.1]
GH125
  FE333_06560 [QTJ53768.1]
GH170
  FE333_01990 [QTJ52947.1]
  FE333_04070 [QTJ53333.1]
GT2
  FE333_04815 [QTJ53472.1]
  FE333_03610 [QTJ53248.1]
  FE333_03605 [QTJ53247.1]
  FE333_04770 [QTJ53463.1]
  FE333_04805 [QTJ53470.1]
GT4
  FE333_08445 [QTJ54089.1]
  FE333_08455 [QTJ54090.1]
  FE333_07385 [QTJ53920.1]
  FE333_07040 [QTJ53857.1]
GT5
  FE333_04690 (GlgA) [QTJ53447.1]
GT26
  FE333_07045 [QTJ53858.1]
GT28
  FE333_05930 (MurG) [QTJ53668.1]
GT35
  FE333_04685 [QTJ53446.1]
GT51
  FE333_03400 [QTJ53211.1]
  FE333_05360 [QTJ53565.1]
  FE333_04905 [QTJ53489.1]
GT119
  FE333_08310 [QTJ54063.1]
  FE333_08315 [QTJ54064.1]
CE4
  FE333_07125 [QTJ53873.1]
CE9
  FE333_07025 (NagA) [QTJ53854.1]
CBM40+GH33
  FE333_08215 [QTJ54044.1]
CBM41+CBM41+CBM48+GH13
  FE333_08390 [QTJ54078.1]
CBM48+GH13
  FE333_04705 (GlgB) [QTJ53450.1]
CBM50+CBM50
  FE333_03180 [QTJ53168.1]
  FE333_03645 [QTJ53255.1]
CBM50+GH73+CBM50+CBM50+CBM50
  FE333_05045 [QTJ53515.1]